Organism: Pseudonocardia broussonetiae. Proteins placed by automatic annotation (unreviewed entries).

Member: phosphatidylglycerol--prolipoprotein diacylglyceryl transferase (EC 2.5.1.145). Genes: lgt (HOP40_30090, A0A6M6JUA8)
  L-cysteinyl-[prolipoprotein] + a 1,2-diacyl-sn-glycero-3-phospho-(1'-sn-glycerol) = an S-1,2-diacyl-sn-glyceryl-L-cysteinyl-[prolipoprotein] + sn-glycerol 1-phosphate + H(+) [RHEA:56712]

Pathway: lipoprotein biosynthesis (diacylglyceryl transfer) (protein modification) in Pseudonocardia broussonetiae.
